Organism: Tripterygium wilfordii
Source: MapMan bin assignment (PLAZA 5.0)

Genes assigned to this bin (15):
TWI12G0144, TWI18G1125, TWI31G0692, TWI32G0089, TWI36G1091, TWI38G0392, TWI53G1171, TWI56G1026, TWI63G0695, TWI74G0480, TWI74G0654, TWI75G1208, TWI77G0104, TWI79G0532, TWI79G0544

MapMan bin: Cell cycle organisation > cell cycle control > cyclin-dependent regulation > cyclin-dependent protein kinase inhibitor activities > inhibitor (SIM)
Identifier: 13.1.1.3.2
Parent bin: Cell cycle organisation > cell cycle control > cyclin-dependent regulation > cyclin-dependent protein kinase inhibitor activities
